Biotin biosynthesis in Methylobacterium durans

Class: Cofactor biosynthesis. Proteins placed by automatic annotation (unreviewed entries).

Sub-pathway: biotin from 7,8-diaminononanoate
Step 1 of 2: dethiobiotin synthase (EC 6.3.3.3). Genes: bioD (DK389_11745, A0A2U8W4N7)
  (7R,8S)-7,8-diammoniononanoate + CO2 + ATP = (4R,5S)-dethiobiotin + ADP + phosphate + 3 H(+) [RHEA:15805]
Step 2 of 2: biotin synthase (EC 2.8.1.6). Genes: bioB (DK389_18985, A0A2U8W7W0)
  (4R,5S)-dethiobiotin + (sulfur carrier)-SH + 2 reduced [2Fe-2S]-[ferredoxin] + 2 S-adenosyl-L-methionine = (sulfur carrier)-H + biotin + 2 5'-deoxyadenosine + 2 L-methionine + 2 oxidized [2Fe-2S]-[ferredoxin] [RHEA:22060]
